Exopolysaccharide biosynthesis - Ramlibacter tataouinensis
KEGG pathway rta00543
Organism: Ramlibacter tataouinensis (Prokaryotes > Bacteria > Betaproteobacteria > Ramlibacter)
Genes are placed on KEGG's reference pathway by orthology. The organism may not use every step.
Class: Metabolism > Glycan biosynthesis and metabolism

## Genes
cysE (Rta_26770): Candidate serine acetyltransferase [K00640; EC 2.3.1.30]
